Carbohydrate-active enzymes of one genome, by CAZy family (locus or protein name [GenBank protein]).
Glycoside Hydrolases (GH) in 31 proteins; GlycosylTransferases (GT) in 47 proteins; Polysaccharide Lyases (PL) in 2 proteins; Carbohydrate Esterases (CE) in 4 proteins; Auxiliary Activitys (AA) in 1 proteins; Carbohydrate-Binding Modules (CBM) in 9 proteins

GH3
  DLD99_07210 [AXI60266.1]
  DLD99_19330 [AXI62540.1]
GH13
  DLD99_13300 (TreS) [AXI61405.1]
  DLD99_13360 [AXI61415.1]
  DLD99_13295 [AXI61404.1]
GH15
  DLD99_10035 [AXI60799.1]
GH17
  DLD99_08800 [AXI60569.1]
GH17+GT2
  DLD99_05840 [AXI60012.1]
GH18
  DLD99_17820 [AXI62252.1]
GH19
  DLD99_06600 [AXI60153.1]
GH23
  DLD99_20195 [AXI62698.1]
  DLD99_05360 [AXI59919.1]
  DLD99_19405 [AXI62553.1]
GH23+CBM50+CBM50
  DLD99_11575 [AXI61087.1]
GH33
  DLD99_12720 [AXI61301.1]
GH50
  DLD99_06885 [AXI60206.1]
GH73
  DLD99_08275 [AXI60468.1]
GH77
  DLD99_13365 (MalQ) [AXI61416.1]
GH102
  DLD99_26865 [AXI63943.1]
GH103
  DLD99_25285 (MltB) [AXI63648.1]
  DLD99_25250 [AXI63641.1]
GH186
  DLD99_02165 [AXI64377.1]
  DLD99_05555 (MdoD) [AXI59958.1]
GHnc
  DLD99_19210 [AXI62516.1]
  DLD99_13820 [AXI61504.1]
  DLD99_20790 (MltG) [AXI62815.1]
  DLD99_25280 [AXI63647.1]
GT2
  DLD99_10745 [AXI60928.1]
  DLD99_07635 [AXI60341.1]
  DLD99_08340 [AXI60481.1]
  DLD99_10740 [AXI60927.1]
  DLD99_02690 [AXI64380.1]
  DLD99_00910 (PgaC) [AXI59089.1]
  DLD99_02480 [AXI59377.1]
  DLD99_20375 [AXI62733.1]
  DLD99_05155 [AXI59878.1]
  DLD99_13330 [AXI61409.1]
  DLD99_14960 [AXI61716.1]
  DLD99_02170 [AXI59318.1]
  DLD99_20355 [AXI62730.1]
GT2+GT2
  DLD99_08290 [AXI60471.1]
GT4
  DLD99_02670 [AXI59415.1]
  DLD99_02685 [AXI59418.1]
  DLD99_02640 [AXI59409.1]
  DLD99_28870 [AXI64542.1]
  DLD99_28875 [AXI64332.1]
  DLD99_28830 [AXI64324.1]
  DLD99_10755 [AXI60930.1]
  DLD99_19195 [AXI62513.1]
  DLD99_28835 [AXI64325.1]
  DLD99_28865 [AXI64331.1]
  DLD99_04815 [AXI59815.1]
GT5
  DLD99_13375 [AXI61418.1]
GT9
  DLD99_02635 (WaaC) [AXI59408.1]
  DLD99_02630 (WaaF) [AXI59407.1]
GT19
  DLD99_06330 [AXI60100.1]
GT28
  DLD99_23720 (MurG) [AXI63361.1]
GT30
  DLD99_02755 [AXI59430.1]
GT35
  DLD99_02045 [AXI59294.1]
GT44
  DLD99_03395 [AXI59550.1]
GT51
  DLD99_24380 (MrcB) [AXI63478.1]
  DLD99_27155 [AXI64000.1]
  DLD99_02320 [AXI59347.1]
GT83
  DLD99_14975 [AXI61719.1]
  DLD99_14925 [AXI61709.1]
GT104
  DLD99_20095 (EarP) [AXI62678.1]
GT119
  DLD99_23725 (FtsW) [AXI63362.1]
  DLD99_25290 [AXI63649.1]
GT121
  DLD99_02705 [AXI59420.1]
  DLD99_10750 [AXI60929.1]
GTnc
  DLD99_08365 (PseG) [AXI60486.1]
  DLD99_20365 [AXI62732.1]
  DLD99_13865 [AXI61513.1]
PL5
  DLD99_05125 [AXI59872.1]
PL7
  DLD99_26790 [AXI63928.1]
CE4
  DLD99_09365 (PuuE) [AXI60669.1]
CE4+GH153
  DLD99_00905 [AXI59088.1]
CE9
  DLD99_05390 (NagA) [AXI59925.1]
CE11
  DLD99_23690 [AXI63355.1]
AA10
  DLD99_17825 [AXI62253.1]
CBM20
  DLD99_16935 [AXI62084.1]
CBM48+GH13
  DLD99_13305 [AXI61406.1]
  DLD99_13350 (GlgX) [AXI61413.1]
  DLD99_13370 (TreZ) [AXI61417.1]
CBM50
  DLD99_06415 [AXI60117.1]
  DLD99_01440 [AXI59190.1]
  DLD99_00090 [AXI58934.1]
  DLD99_02905 [AXI59460.1]

This is Pseudomonas kribbensis 46-2.